Glycerophospholipid metabolism in Rhodopila globiformis

Class: Membrane lipid metabolism. Proteins placed by automatic annotation (unreviewed entries).

Member: glycerol-3-phosphate dehydrogenase [NAD(P)(+)] (EC 1.1.1.94); glycerol-3-phosphate dehydrogenase (NAD(+)) (EC 1.1.1.8). Genes: gpsA (CCS01_11105, A0A2S6NI84)
  sn-glycerol 3-phosphate + NAD(+) = dihydroxyacetone phosphate + NADH + H(+) [RHEA:11092]
  sn-glycerol 3-phosphate + NADP(+) = dihydroxyacetone phosphate + NADPH + H(+) [RHEA:11096]
